Regulon: evm_27.TU.AmTr_v1.0_scaffold00001.409 targets (part 10 of 15)
Species: Amborella trichopoda
Database: PlantRegMap
Method: promoter scan with the factor's binding motif, no further support

Genes with the motif in their promoter, continued:
evm_27.TU.AmTr_v1.0_scaffold00061.219, evm_27.TU.AmTr_v1.0_scaffold00061.220, evm_27.TU.AmTr_v1.0_scaffold00061.221, evm_27.TU.AmTr_v1.0_scaffold00061.223, evm_27.TU.AmTr_v1.0_scaffold00061.224, evm_27.TU.AmTr_v1.0_scaffold00061.225, evm_27.TU.AmTr_v1.0_scaffold00061.233, evm_27.TU.AmTr_v1.0_scaffold00061.235, evm_27.TU.AmTr_v1.0_scaffold00061.237, evm_27.TU.AmTr_v1.0_scaffold00061.238, evm_27.TU.AmTr_v1.0_scaffold00061.239, evm_27.TU.AmTr_v1.0_scaffold00061.24, evm_27.TU.AmTr_v1.0_scaffold00061.242, evm_27.TU.AmTr_v1.0_scaffold00061.245, evm_27.TU.AmTr_v1.0_scaffold00061.246, evm_27.TU.AmTr_v1.0_scaffold00061.25, evm_27.TU.AmTr_v1.0_scaffold00061.251, evm_27.TU.AmTr_v1.0_scaffold00061.259, evm_27.TU.AmTr_v1.0_scaffold00061.26, evm_27.TU.AmTr_v1.0_scaffold00061.260, evm_27.TU.AmTr_v1.0_scaffold00061.261, evm_27.TU.AmTr_v1.0_scaffold00061.265, evm_27.TU.AmTr_v1.0_scaffold00061.266, evm_27.TU.AmTr_v1.0_scaffold00061.267, evm_27.TU.AmTr_v1.0_scaffold00061.270,
evm_27.TU.AmTr_v1.0_scaffold00061.271, evm_27.TU.AmTr_v1.0_scaffold00061.274, evm_27.TU.AmTr_v1.0_scaffold00061.276, evm_27.TU.AmTr_v1.0_scaffold00061.28, evm_27.TU.AmTr_v1.0_scaffold00061.30, evm_27.TU.AmTr_v1.0_scaffold00061.33, evm_27.TU.AmTr_v1.0_scaffold00061.34, evm_27.TU.AmTr_v1.0_scaffold00061.35, evm_27.TU.AmTr_v1.0_scaffold00061.36, evm_27.TU.AmTr_v1.0_scaffold00061.37, evm_27.TU.AmTr_v1.0_scaffold00061.38, evm_27.TU.AmTr_v1.0_scaffold00061.4, evm_27.TU.AmTr_v1.0_scaffold00061.41, evm_27.TU.AmTr_v1.0_scaffold00061.42, evm_27.TU.AmTr_v1.0_scaffold00061.44, evm_27.TU.AmTr_v1.0_scaffold00061.46, evm_27.TU.AmTr_v1.0_scaffold00061.49, evm_27.TU.AmTr_v1.0_scaffold00061.50, evm_27.TU.AmTr_v1.0_scaffold00061.51, evm_27.TU.AmTr_v1.0_scaffold00061.52, evm_27.TU.AmTr_v1.0_scaffold00061.55, evm_27.TU.AmTr_v1.0_scaffold00061.56, evm_27.TU.AmTr_v1.0_scaffold00061.57, evm_27.TU.AmTr_v1.0_scaffold00061.59, evm_27.TU.AmTr_v1.0_scaffold00061.60,
evm_27.TU.AmTr_v1.0_scaffold00061.61, evm_27.TU.AmTr_v1.0_scaffold00061.62, evm_27.TU.AmTr_v1.0_scaffold00061.64, evm_27.TU.AmTr_v1.0_scaffold00061.66, evm_27.TU.AmTr_v1.0_scaffold00061.67, evm_27.TU.AmTr_v1.0_scaffold00061.69, evm_27.TU.AmTr_v1.0_scaffold00061.71, evm_27.TU.AmTr_v1.0_scaffold00061.73, evm_27.TU.AmTr_v1.0_scaffold00061.76, evm_27.TU.AmTr_v1.0_scaffold00061.77, evm_27.TU.AmTr_v1.0_scaffold00061.79, evm_27.TU.AmTr_v1.0_scaffold00061.80, evm_27.TU.AmTr_v1.0_scaffold00061.83, evm_27.TU.AmTr_v1.0_scaffold00061.84, evm_27.TU.AmTr_v1.0_scaffold00061.85, evm_27.TU.AmTr_v1.0_scaffold00061.88, evm_27.TU.AmTr_v1.0_scaffold00061.89, evm_27.TU.AmTr_v1.0_scaffold00061.9, evm_27.TU.AmTr_v1.0_scaffold00061.92, evm_27.TU.AmTr_v1.0_scaffold00061.93, evm_27.TU.AmTr_v1.0_scaffold00061.94, evm_27.TU.AmTr_v1.0_scaffold00061.99, evm_27.TU.AmTr_v1.0_scaffold00062.100, evm_27.TU.AmTr_v1.0_scaffold00062.104, evm_27.TU.AmTr_v1.0_scaffold00062.11,
evm_27.TU.AmTr_v1.0_scaffold00062.120, evm_27.TU.AmTr_v1.0_scaffold00062.123, evm_27.TU.AmTr_v1.0_scaffold00062.133, evm_27.TU.AmTr_v1.0_scaffold00062.134, evm_27.TU.AmTr_v1.0_scaffold00062.145, evm_27.TU.AmTr_v1.0_scaffold00062.146, evm_27.TU.AmTr_v1.0_scaffold00062.147, evm_27.TU.AmTr_v1.0_scaffold00062.148, evm_27.TU.AmTr_v1.0_scaffold00062.149, evm_27.TU.AmTr_v1.0_scaffold00062.15, evm_27.TU.AmTr_v1.0_scaffold00062.151, evm_27.TU.AmTr_v1.0_scaffold00062.153, evm_27.TU.AmTr_v1.0_scaffold00062.155, evm_27.TU.AmTr_v1.0_scaffold00062.156, evm_27.TU.AmTr_v1.0_scaffold00062.16, evm_27.TU.AmTr_v1.0_scaffold00062.160, evm_27.TU.AmTr_v1.0_scaffold00062.162, evm_27.TU.AmTr_v1.0_scaffold00062.166, evm_27.TU.AmTr_v1.0_scaffold00062.17, evm_27.TU.AmTr_v1.0_scaffold00062.173, evm_27.TU.AmTr_v1.0_scaffold00062.174, evm_27.TU.AmTr_v1.0_scaffold00062.175, evm_27.TU.AmTr_v1.0_scaffold00062.176, evm_27.TU.AmTr_v1.0_scaffold00062.177, evm_27.TU.AmTr_v1.0_scaffold00062.178,
evm_27.TU.AmTr_v1.0_scaffold00062.18, evm_27.TU.AmTr_v1.0_scaffold00062.180, evm_27.TU.AmTr_v1.0_scaffold00062.182, evm_27.TU.AmTr_v1.0_scaffold00062.185, evm_27.TU.AmTr_v1.0_scaffold00062.188, evm_27.TU.AmTr_v1.0_scaffold00062.192, evm_27.TU.AmTr_v1.0_scaffold00062.193, evm_27.TU.AmTr_v1.0_scaffold00062.194, evm_27.TU.AmTr_v1.0_scaffold00062.195, evm_27.TU.AmTr_v1.0_scaffold00062.198, evm_27.TU.AmTr_v1.0_scaffold00062.199, evm_27.TU.AmTr_v1.0_scaffold00062.2, evm_27.TU.AmTr_v1.0_scaffold00062.204, evm_27.TU.AmTr_v1.0_scaffold00062.206, evm_27.TU.AmTr_v1.0_scaffold00062.208, evm_27.TU.AmTr_v1.0_scaffold00062.210, evm_27.TU.AmTr_v1.0_scaffold00062.212, evm_27.TU.AmTr_v1.0_scaffold00062.215, evm_27.TU.AmTr_v1.0_scaffold00062.216, evm_27.TU.AmTr_v1.0_scaffold00062.217, evm_27.TU.AmTr_v1.0_scaffold00062.22, evm_27.TU.AmTr_v1.0_scaffold00062.223, evm_27.TU.AmTr_v1.0_scaffold00062.224, evm_27.TU.AmTr_v1.0_scaffold00062.228, evm_27.TU.AmTr_v1.0_scaffold00062.229,
evm_27.TU.AmTr_v1.0_scaffold00062.23, evm_27.TU.AmTr_v1.0_scaffold00062.230, evm_27.TU.AmTr_v1.0_scaffold00062.232, evm_27.TU.AmTr_v1.0_scaffold00062.234, evm_27.TU.AmTr_v1.0_scaffold00062.236, evm_27.TU.AmTr_v1.0_scaffold00062.237, evm_27.TU.AmTr_v1.0_scaffold00062.238, evm_27.TU.AmTr_v1.0_scaffold00062.239, evm_27.TU.AmTr_v1.0_scaffold00062.26, evm_27.TU.AmTr_v1.0_scaffold00062.27, evm_27.TU.AmTr_v1.0_scaffold00062.29, evm_27.TU.AmTr_v1.0_scaffold00062.3, evm_27.TU.AmTr_v1.0_scaffold00062.31, evm_27.TU.AmTr_v1.0_scaffold00062.32, evm_27.TU.AmTr_v1.0_scaffold00062.33, evm_27.TU.AmTr_v1.0_scaffold00062.34, evm_27.TU.AmTr_v1.0_scaffold00062.36, evm_27.TU.AmTr_v1.0_scaffold00062.38, evm_27.TU.AmTr_v1.0_scaffold00062.46, evm_27.TU.AmTr_v1.0_scaffold00062.48, evm_27.TU.AmTr_v1.0_scaffold00062.49, evm_27.TU.AmTr_v1.0_scaffold00062.50, evm_27.TU.AmTr_v1.0_scaffold00062.58, evm_27.TU.AmTr_v1.0_scaffold00062.6, evm_27.TU.AmTr_v1.0_scaffold00062.60,
evm_27.TU.AmTr_v1.0_scaffold00062.61, evm_27.TU.AmTr_v1.0_scaffold00062.63, evm_27.TU.AmTr_v1.0_scaffold00062.68, evm_27.TU.AmTr_v1.0_scaffold00062.71, evm_27.TU.AmTr_v1.0_scaffold00062.72, evm_27.TU.AmTr_v1.0_scaffold00062.74, evm_27.TU.AmTr_v1.0_scaffold00062.75, evm_27.TU.AmTr_v1.0_scaffold00062.80, evm_27.TU.AmTr_v1.0_scaffold00062.83, evm_27.TU.AmTr_v1.0_scaffold00062.90, evm_27.TU.AmTr_v1.0_scaffold00062.95, evm_27.TU.AmTr_v1.0_scaffold00062.96, evm_27.TU.AmTr_v1.0_scaffold00063.10, evm_27.TU.AmTr_v1.0_scaffold00063.11, evm_27.TU.AmTr_v1.0_scaffold00063.12, evm_27.TU.AmTr_v1.0_scaffold00063.17, evm_27.TU.AmTr_v1.0_scaffold00063.19, evm_27.TU.AmTr_v1.0_scaffold00063.2, evm_27.TU.AmTr_v1.0_scaffold00063.20, evm_27.TU.AmTr_v1.0_scaffold00063.25, evm_27.TU.AmTr_v1.0_scaffold00063.31, evm_27.TU.AmTr_v1.0_scaffold00063.35, evm_27.TU.AmTr_v1.0_scaffold00063.36, evm_27.TU.AmTr_v1.0_scaffold00063.39, evm_27.TU.AmTr_v1.0_scaffold00063.43,
evm_27.TU.AmTr_v1.0_scaffold00063.45, evm_27.TU.AmTr_v1.0_scaffold00063.48, evm_27.TU.AmTr_v1.0_scaffold00063.50, evm_27.TU.AmTr_v1.0_scaffold00063.54, evm_27.TU.AmTr_v1.0_scaffold00063.55, evm_27.TU.AmTr_v1.0_scaffold00063.57, evm_27.TU.AmTr_v1.0_scaffold00063.58, evm_27.TU.AmTr_v1.0_scaffold00063.59, evm_27.TU.AmTr_v1.0_scaffold00063.62, evm_27.TU.AmTr_v1.0_scaffold00063.69, evm_27.TU.AmTr_v1.0_scaffold00063.73, evm_27.TU.AmTr_v1.0_scaffold00063.74, evm_27.TU.AmTr_v1.0_scaffold00063.75, evm_27.TU.AmTr_v1.0_scaffold00063.76, evm_27.TU.AmTr_v1.0_scaffold00063.79, evm_27.TU.AmTr_v1.0_scaffold00063.8, evm_27.TU.AmTr_v1.0_scaffold00063.80, evm_27.TU.AmTr_v1.0_scaffold00063.83, evm_27.TU.AmTr_v1.0_scaffold00063.93, evm_27.TU.AmTr_v1.0_scaffold00063.95, evm_27.TU.AmTr_v1.0_scaffold00063.96, evm_27.TU.AmTr_v1.0_scaffold00063.98, evm_27.TU.AmTr_v1.0_scaffold00064.1, evm_27.TU.AmTr_v1.0_scaffold00064.100, evm_27.TU.AmTr_v1.0_scaffold00064.103,
evm_27.TU.AmTr_v1.0_scaffold00064.104, evm_27.TU.AmTr_v1.0_scaffold00064.105, evm_27.TU.AmTr_v1.0_scaffold00064.106, evm_27.TU.AmTr_v1.0_scaffold00064.107, evm_27.TU.AmTr_v1.0_scaffold00064.11, evm_27.TU.AmTr_v1.0_scaffold00064.12, evm_27.TU.AmTr_v1.0_scaffold00064.15, evm_27.TU.AmTr_v1.0_scaffold00064.17, evm_27.TU.AmTr_v1.0_scaffold00064.19, evm_27.TU.AmTr_v1.0_scaffold00064.2, evm_27.TU.AmTr_v1.0_scaffold00064.22, evm_27.TU.AmTr_v1.0_scaffold00064.24, evm_27.TU.AmTr_v1.0_scaffold00064.25, evm_27.TU.AmTr_v1.0_scaffold00064.27, evm_27.TU.AmTr_v1.0_scaffold00064.29, evm_27.TU.AmTr_v1.0_scaffold00064.3, evm_27.TU.AmTr_v1.0_scaffold00064.32, evm_27.TU.AmTr_v1.0_scaffold00064.33, evm_27.TU.AmTr_v1.0_scaffold00064.35, evm_27.TU.AmTr_v1.0_scaffold00064.36, evm_27.TU.AmTr_v1.0_scaffold00064.4, evm_27.TU.AmTr_v1.0_scaffold00064.40, evm_27.TU.AmTr_v1.0_scaffold00064.44, evm_27.TU.AmTr_v1.0_scaffold00064.45, evm_27.TU.AmTr_v1.0_scaffold00064.46,
evm_27.TU.AmTr_v1.0_scaffold00064.47, evm_27.TU.AmTr_v1.0_scaffold00064.48, evm_27.TU.AmTr_v1.0_scaffold00064.5, evm_27.TU.AmTr_v1.0_scaffold00064.51, evm_27.TU.AmTr_v1.0_scaffold00064.57, evm_27.TU.AmTr_v1.0_scaffold00064.58, evm_27.TU.AmTr_v1.0_scaffold00064.59, evm_27.TU.AmTr_v1.0_scaffold00064.60, evm_27.TU.AmTr_v1.0_scaffold00064.61, evm_27.TU.AmTr_v1.0_scaffold00064.65, evm_27.TU.AmTr_v1.0_scaffold00064.67, evm_27.TU.AmTr_v1.0_scaffold00064.7, evm_27.TU.AmTr_v1.0_scaffold00064.70, evm_27.TU.AmTr_v1.0_scaffold00064.78, evm_27.TU.AmTr_v1.0_scaffold00064.79, evm_27.TU.AmTr_v1.0_scaffold00064.8, evm_27.TU.AmTr_v1.0_scaffold00064.81, evm_27.TU.AmTr_v1.0_scaffold00064.82, evm_27.TU.AmTr_v1.0_scaffold00064.86, evm_27.TU.AmTr_v1.0_scaffold00064.89, evm_27.TU.AmTr_v1.0_scaffold00064.90, evm_27.TU.AmTr_v1.0_scaffold00064.94, evm_27.TU.AmTr_v1.0_scaffold00064.97, evm_27.TU.AmTr_v1.0_scaffold00065.10, evm_27.TU.AmTr_v1.0_scaffold00065.101,
evm_27.TU.AmTr_v1.0_scaffold00065.105, evm_27.TU.AmTr_v1.0_scaffold00065.107, evm_27.TU.AmTr_v1.0_scaffold00065.11, evm_27.TU.AmTr_v1.0_scaffold00065.110, evm_27.TU.AmTr_v1.0_scaffold00065.115, evm_27.TU.AmTr_v1.0_scaffold00065.120, evm_27.TU.AmTr_v1.0_scaffold00065.122, evm_27.TU.AmTr_v1.0_scaffold00065.128, evm_27.TU.AmTr_v1.0_scaffold00065.129, evm_27.TU.AmTr_v1.0_scaffold00065.13, evm_27.TU.AmTr_v1.0_scaffold00065.130, evm_27.TU.AmTr_v1.0_scaffold00065.131, evm_27.TU.AmTr_v1.0_scaffold00065.132, evm_27.TU.AmTr_v1.0_scaffold00065.134, evm_27.TU.AmTr_v1.0_scaffold00065.135, evm_27.TU.AmTr_v1.0_scaffold00065.138, evm_27.TU.AmTr_v1.0_scaffold00065.14, evm_27.TU.AmTr_v1.0_scaffold00065.140, evm_27.TU.AmTr_v1.0_scaffold00065.141, evm_27.TU.AmTr_v1.0_scaffold00065.142, evm_27.TU.AmTr_v1.0_scaffold00065.143, evm_27.TU.AmTr_v1.0_scaffold00065.145, evm_27.TU.AmTr_v1.0_scaffold00065.147, evm_27.TU.AmTr_v1.0_scaffold00065.15, evm_27.TU.AmTr_v1.0_scaffold00065.150,
evm_27.TU.AmTr_v1.0_scaffold00065.151, evm_27.TU.AmTr_v1.0_scaffold00065.155, evm_27.TU.AmTr_v1.0_scaffold00065.157, evm_27.TU.AmTr_v1.0_scaffold00065.158, evm_27.TU.AmTr_v1.0_scaffold00065.160, evm_27.TU.AmTr_v1.0_scaffold00065.162, evm_27.TU.AmTr_v1.0_scaffold00065.169, evm_27.TU.AmTr_v1.0_scaffold00065.17, evm_27.TU.AmTr_v1.0_scaffold00065.175, evm_27.TU.AmTr_v1.0_scaffold00065.176, evm_27.TU.AmTr_v1.0_scaffold00065.178, evm_27.TU.AmTr_v1.0_scaffold00065.18, evm_27.TU.AmTr_v1.0_scaffold00065.180, evm_27.TU.AmTr_v1.0_scaffold00065.183, evm_27.TU.AmTr_v1.0_scaffold00065.184, evm_27.TU.AmTr_v1.0_scaffold00065.185, evm_27.TU.AmTr_v1.0_scaffold00065.187, evm_27.TU.AmTr_v1.0_scaffold00065.188, evm_27.TU.AmTr_v1.0_scaffold00065.189, evm_27.TU.AmTr_v1.0_scaffold00065.190, evm_27.TU.AmTr_v1.0_scaffold00065.194, evm_27.TU.AmTr_v1.0_scaffold00065.196, evm_27.TU.AmTr_v1.0_scaffold00065.197, evm_27.TU.AmTr_v1.0_scaffold00065.198, evm_27.TU.AmTr_v1.0_scaffold00065.20,
evm_27.TU.AmTr_v1.0_scaffold00065.204, evm_27.TU.AmTr_v1.0_scaffold00065.205, evm_27.TU.AmTr_v1.0_scaffold00065.208, evm_27.TU.AmTr_v1.0_scaffold00065.211, evm_27.TU.AmTr_v1.0_scaffold00065.212, evm_27.TU.AmTr_v1.0_scaffold00065.22, evm_27.TU.AmTr_v1.0_scaffold00065.23, evm_27.TU.AmTr_v1.0_scaffold00065.24, evm_27.TU.AmTr_v1.0_scaffold00065.27, evm_27.TU.AmTr_v1.0_scaffold00065.30, evm_27.TU.AmTr_v1.0_scaffold00065.33, evm_27.TU.AmTr_v1.0_scaffold00065.35, evm_27.TU.AmTr_v1.0_scaffold00065.36, evm_27.TU.AmTr_v1.0_scaffold00065.37, evm_27.TU.AmTr_v1.0_scaffold00065.38, evm_27.TU.AmTr_v1.0_scaffold00065.4, evm_27.TU.AmTr_v1.0_scaffold00065.42, evm_27.TU.AmTr_v1.0_scaffold00065.44, evm_27.TU.AmTr_v1.0_scaffold00065.47, evm_27.TU.AmTr_v1.0_scaffold00065.51, evm_27.TU.AmTr_v1.0_scaffold00065.57, evm_27.TU.AmTr_v1.0_scaffold00065.59, evm_27.TU.AmTr_v1.0_scaffold00065.60, evm_27.TU.AmTr_v1.0_scaffold00065.65, evm_27.TU.AmTr_v1.0_scaffold00065.66,
evm_27.TU.AmTr_v1.0_scaffold00065.68, evm_27.TU.AmTr_v1.0_scaffold00065.7, evm_27.TU.AmTr_v1.0_scaffold00065.71, evm_27.TU.AmTr_v1.0_scaffold00065.72, evm_27.TU.AmTr_v1.0_scaffold00065.73, evm_27.TU.AmTr_v1.0_scaffold00065.81, evm_27.TU.AmTr_v1.0_scaffold00065.83, evm_27.TU.AmTr_v1.0_scaffold00065.85, evm_27.TU.AmTr_v1.0_scaffold00065.86, evm_27.TU.AmTr_v1.0_scaffold00065.9, evm_27.TU.AmTr_v1.0_scaffold00065.92, evm_27.TU.AmTr_v1.0_scaffold00065.96, evm_27.TU.AmTr_v1.0_scaffold00065.99, evm_27.TU.AmTr_v1.0_scaffold00066.103, evm_27.TU.AmTr_v1.0_scaffold00066.105, evm_27.TU.AmTr_v1.0_scaffold00066.107, evm_27.TU.AmTr_v1.0_scaffold00066.11, evm_27.TU.AmTr_v1.0_scaffold00066.115, evm_27.TU.AmTr_v1.0_scaffold00066.120, evm_27.TU.AmTr_v1.0_scaffold00066.121, evm_27.TU.AmTr_v1.0_scaffold00066.123, evm_27.TU.AmTr_v1.0_scaffold00066.126, evm_27.TU.AmTr_v1.0_scaffold00066.127, evm_27.TU.AmTr_v1.0_scaffold00066.129, evm_27.TU.AmTr_v1.0_scaffold00066.13,
evm_27.TU.AmTr_v1.0_scaffold00066.135, evm_27.TU.AmTr_v1.0_scaffold00066.136, evm_27.TU.AmTr_v1.0_scaffold00066.138, evm_27.TU.AmTr_v1.0_scaffold00066.139, evm_27.TU.AmTr_v1.0_scaffold00066.140, evm_27.TU.AmTr_v1.0_scaffold00066.145, evm_27.TU.AmTr_v1.0_scaffold00066.149, evm_27.TU.AmTr_v1.0_scaffold00066.158, evm_27.TU.AmTr_v1.0_scaffold00066.159, evm_27.TU.AmTr_v1.0_scaffold00066.16, evm_27.TU.AmTr_v1.0_scaffold00066.162, evm_27.TU.AmTr_v1.0_scaffold00066.163, evm_27.TU.AmTr_v1.0_scaffold00066.164, evm_27.TU.AmTr_v1.0_scaffold00066.167, evm_27.TU.AmTr_v1.0_scaffold00066.17, evm_27.TU.AmTr_v1.0_scaffold00066.170, evm_27.TU.AmTr_v1.0_scaffold00066.172, evm_27.TU.AmTr_v1.0_scaffold00066.173, evm_27.TU.AmTr_v1.0_scaffold00066.175, evm_27.TU.AmTr_v1.0_scaffold00066.177, evm_27.TU.AmTr_v1.0_scaffold00066.179, evm_27.TU.AmTr_v1.0_scaffold00066.18, evm_27.TU.AmTr_v1.0_scaffold00066.180, evm_27.TU.AmTr_v1.0_scaffold00066.183, evm_27.TU.AmTr_v1.0_scaffold00066.184,
evm_27.TU.AmTr_v1.0_scaffold00066.185, evm_27.TU.AmTr_v1.0_scaffold00066.187, evm_27.TU.AmTr_v1.0_scaffold00066.192, evm_27.TU.AmTr_v1.0_scaffold00066.195, evm_27.TU.AmTr_v1.0_scaffold00066.198, evm_27.TU.AmTr_v1.0_scaffold00066.20, evm_27.TU.AmTr_v1.0_scaffold00066.200, evm_27.TU.AmTr_v1.0_scaffold00066.201, evm_27.TU.AmTr_v1.0_scaffold00066.203, evm_27.TU.AmTr_v1.0_scaffold00066.208, evm_27.TU.AmTr_v1.0_scaffold00066.209, evm_27.TU.AmTr_v1.0_scaffold00066.218, evm_27.TU.AmTr_v1.0_scaffold00066.219, evm_27.TU.AmTr_v1.0_scaffold00066.222, evm_27.TU.AmTr_v1.0_scaffold00066.225, evm_27.TU.AmTr_v1.0_scaffold00066.228, evm_27.TU.AmTr_v1.0_scaffold00066.23, evm_27.TU.AmTr_v1.0_scaffold00066.231, evm_27.TU.AmTr_v1.0_scaffold00066.236, evm_27.TU.AmTr_v1.0_scaffold00066.24, evm_27.TU.AmTr_v1.0_scaffold00066.241, evm_27.TU.AmTr_v1.0_scaffold00066.242, evm_27.TU.AmTr_v1.0_scaffold00066.244, evm_27.TU.AmTr_v1.0_scaffold00066.245, evm_27.TU.AmTr_v1.0_scaffold00066.247,
evm_27.TU.AmTr_v1.0_scaffold00066.248, evm_27.TU.AmTr_v1.0_scaffold00066.249, evm_27.TU.AmTr_v1.0_scaffold00066.250, evm_27.TU.AmTr_v1.0_scaffold00066.251, evm_27.TU.AmTr_v1.0_scaffold00066.254, evm_27.TU.AmTr_v1.0_scaffold00066.255, evm_27.TU.AmTr_v1.0_scaffold00066.256, evm_27.TU.AmTr_v1.0_scaffold00066.257, evm_27.TU.AmTr_v1.0_scaffold00066.258, evm_27.TU.AmTr_v1.0_scaffold00066.259, evm_27.TU.AmTr_v1.0_scaffold00066.260, evm_27.TU.AmTr_v1.0_scaffold00066.261, evm_27.TU.AmTr_v1.0_scaffold00066.262, evm_27.TU.AmTr_v1.0_scaffold00066.265, evm_27.TU.AmTr_v1.0_scaffold00066.266, evm_27.TU.AmTr_v1.0_scaffold00066.267, evm_27.TU.AmTr_v1.0_scaffold00066.269, evm_27.TU.AmTr_v1.0_scaffold00066.270, evm_27.TU.AmTr_v1.0_scaffold00066.271, evm_27.TU.AmTr_v1.0_scaffold00066.272, evm_27.TU.AmTr_v1.0_scaffold00066.274, evm_27.TU.AmTr_v1.0_scaffold00066.276, evm_27.TU.AmTr_v1.0_scaffold00066.280, evm_27.TU.AmTr_v1.0_scaffold00066.29, evm_27.TU.AmTr_v1.0_scaffold00066.30,
evm_27.TU.AmTr_v1.0_scaffold00066.33, evm_27.TU.AmTr_v1.0_scaffold00066.35, evm_27.TU.AmTr_v1.0_scaffold00066.36, evm_27.TU.AmTr_v1.0_scaffold00066.37, evm_27.TU.AmTr_v1.0_scaffold00066.38, evm_27.TU.AmTr_v1.0_scaffold00066.4, evm_27.TU.AmTr_v1.0_scaffold00066.42, evm_27.TU.AmTr_v1.0_scaffold00066.43, evm_27.TU.AmTr_v1.0_scaffold00066.45, evm_27.TU.AmTr_v1.0_scaffold00066.46, evm_27.TU.AmTr_v1.0_scaffold00066.48, evm_27.TU.AmTr_v1.0_scaffold00066.5, evm_27.TU.AmTr_v1.0_scaffold00066.50, evm_27.TU.AmTr_v1.0_scaffold00066.51, evm_27.TU.AmTr_v1.0_scaffold00066.52, evm_27.TU.AmTr_v1.0_scaffold00066.53, evm_27.TU.AmTr_v1.0_scaffold00066.54, evm_27.TU.AmTr_v1.0_scaffold00066.55, evm_27.TU.AmTr_v1.0_scaffold00066.56, evm_27.TU.AmTr_v1.0_scaffold00066.59, evm_27.TU.AmTr_v1.0_scaffold00066.6, evm_27.TU.AmTr_v1.0_scaffold00066.61, evm_27.TU.AmTr_v1.0_scaffold00066.62, evm_27.TU.AmTr_v1.0_scaffold00066.64, evm_27.TU.AmTr_v1.0_scaffold00066.71,
evm_27.TU.AmTr_v1.0_scaffold00066.72, evm_27.TU.AmTr_v1.0_scaffold00066.74, evm_27.TU.AmTr_v1.0_scaffold00066.77, evm_27.TU.AmTr_v1.0_scaffold00066.79, evm_27.TU.AmTr_v1.0_scaffold00066.80, evm_27.TU.AmTr_v1.0_scaffold00066.82, evm_27.TU.AmTr_v1.0_scaffold00066.84, evm_27.TU.AmTr_v1.0_scaffold00066.87, evm_27.TU.AmTr_v1.0_scaffold00066.88, evm_27.TU.AmTr_v1.0_scaffold00066.91, evm_27.TU.AmTr_v1.0_scaffold00066.92, evm_27.TU.AmTr_v1.0_scaffold00066.93, evm_27.TU.AmTr_v1.0_scaffold00066.96, evm_27.TU.AmTr_v1.0_scaffold00067.1, evm_27.TU.AmTr_v1.0_scaffold00067.10, evm_27.TU.AmTr_v1.0_scaffold00067.101, evm_27.TU.AmTr_v1.0_scaffold00067.107, evm_27.TU.AmTr_v1.0_scaffold00067.108, evm_27.TU.AmTr_v1.0_scaffold00067.11, evm_27.TU.AmTr_v1.0_scaffold00067.117, evm_27.TU.AmTr_v1.0_scaffold00067.12, evm_27.TU.AmTr_v1.0_scaffold00067.122, evm_27.TU.AmTr_v1.0_scaffold00067.124, evm_27.TU.AmTr_v1.0_scaffold00067.126, evm_27.TU.AmTr_v1.0_scaffold00067.128,
evm_27.TU.AmTr_v1.0_scaffold00067.130, evm_27.TU.AmTr_v1.0_scaffold00067.132, evm_27.TU.AmTr_v1.0_scaffold00067.133, evm_27.TU.AmTr_v1.0_scaffold00067.134, evm_27.TU.AmTr_v1.0_scaffold00067.135, evm_27.TU.AmTr_v1.0_scaffold00067.138, evm_27.TU.AmTr_v1.0_scaffold00067.140, evm_27.TU.AmTr_v1.0_scaffold00067.142, evm_27.TU.AmTr_v1.0_scaffold00067.144, evm_27.TU.AmTr_v1.0_scaffold00067.145, evm_27.TU.AmTr_v1.0_scaffold00067.148, evm_27.TU.AmTr_v1.0_scaffold00067.149, evm_27.TU.AmTr_v1.0_scaffold00067.150, evm_27.TU.AmTr_v1.0_scaffold00067.152, evm_27.TU.AmTr_v1.0_scaffold00067.154, evm_27.TU.AmTr_v1.0_scaffold00067.158, evm_27.TU.AmTr_v1.0_scaffold00067.16, evm_27.TU.AmTr_v1.0_scaffold00067.162, evm_27.TU.AmTr_v1.0_scaffold00067.163, evm_27.TU.AmTr_v1.0_scaffold00067.164, evm_27.TU.AmTr_v1.0_scaffold00067.165, evm_27.TU.AmTr_v1.0_scaffold00067.166, evm_27.TU.AmTr_v1.0_scaffold00067.168, evm_27.TU.AmTr_v1.0_scaffold00067.169, evm_27.TU.AmTr_v1.0_scaffold00067.170,
evm_27.TU.AmTr_v1.0_scaffold00067.171, evm_27.TU.AmTr_v1.0_scaffold00067.172, evm_27.TU.AmTr_v1.0_scaffold00067.175, evm_27.TU.AmTr_v1.0_scaffold00067.177, evm_27.TU.AmTr_v1.0_scaffold00067.179, evm_27.TU.AmTr_v1.0_scaffold00067.181, evm_27.TU.AmTr_v1.0_scaffold00067.184, evm_27.TU.AmTr_v1.0_scaffold00067.186, evm_27.TU.AmTr_v1.0_scaffold00067.187, evm_27.TU.AmTr_v1.0_scaffold00067.195, evm_27.TU.AmTr_v1.0_scaffold00067.197, evm_27.TU.AmTr_v1.0_scaffold00067.198, evm_27.TU.AmTr_v1.0_scaffold00067.199, evm_27.TU.AmTr_v1.0_scaffold00067.2, evm_27.TU.AmTr_v1.0_scaffold00067.201, evm_27.TU.AmTr_v1.0_scaffold00067.203, evm_27.TU.AmTr_v1.0_scaffold00067.207, evm_27.TU.AmTr_v1.0_scaffold00067.208, evm_27.TU.AmTr_v1.0_scaffold00067.210, evm_27.TU.AmTr_v1.0_scaffold00067.212, evm_27.TU.AmTr_v1.0_scaffold00067.215, evm_27.TU.AmTr_v1.0_scaffold00067.217, evm_27.TU.AmTr_v1.0_scaffold00067.218, evm_27.TU.AmTr_v1.0_scaffold00067.219, evm_27.TU.AmTr_v1.0_scaffold00067.220,
evm_27.TU.AmTr_v1.0_scaffold00067.225, evm_27.TU.AmTr_v1.0_scaffold00067.226, evm_27.TU.AmTr_v1.0_scaffold00067.227, evm_27.TU.AmTr_v1.0_scaffold00067.230, evm_27.TU.AmTr_v1.0_scaffold00067.24, evm_27.TU.AmTr_v1.0_scaffold00067.28, evm_27.TU.AmTr_v1.0_scaffold00067.29, evm_27.TU.AmTr_v1.0_scaffold00067.3, evm_27.TU.AmTr_v1.0_scaffold00067.30, evm_27.TU.AmTr_v1.0_scaffold00067.31, evm_27.TU.AmTr_v1.0_scaffold00067.32, evm_27.TU.AmTr_v1.0_scaffold00067.33, evm_27.TU.AmTr_v1.0_scaffold00067.34, evm_27.TU.AmTr_v1.0_scaffold00067.38, evm_27.TU.AmTr_v1.0_scaffold00067.39, evm_27.TU.AmTr_v1.0_scaffold00067.40, evm_27.TU.AmTr_v1.0_scaffold00067.42, evm_27.TU.AmTr_v1.0_scaffold00067.43, evm_27.TU.AmTr_v1.0_scaffold00067.45, evm_27.TU.AmTr_v1.0_scaffold00067.49, evm_27.TU.AmTr_v1.0_scaffold00067.53, evm_27.TU.AmTr_v1.0_scaffold00067.55, evm_27.TU.AmTr_v1.0_scaffold00067.56, evm_27.TU.AmTr_v1.0_scaffold00067.6, evm_27.TU.AmTr_v1.0_scaffold00067.60,
evm_27.TU.AmTr_v1.0_scaffold00067.64, evm_27.TU.AmTr_v1.0_scaffold00067.69, evm_27.TU.AmTr_v1.0_scaffold00067.7, evm_27.TU.AmTr_v1.0_scaffold00067.71, evm_27.TU.AmTr_v1.0_scaffold00067.72, evm_27.TU.AmTr_v1.0_scaffold00067.73, evm_27.TU.AmTr_v1.0_scaffold00067.75, evm_27.TU.AmTr_v1.0_scaffold00067.8, evm_27.TU.AmTr_v1.0_scaffold00067.80, evm_27.TU.AmTr_v1.0_scaffold00067.83, evm_27.TU.AmTr_v1.0_scaffold00067.85, evm_27.TU.AmTr_v1.0_scaffold00067.87, evm_27.TU.AmTr_v1.0_scaffold00067.9, evm_27.TU.AmTr_v1.0_scaffold00067.90, evm_27.TU.AmTr_v1.0_scaffold00067.91, evm_27.TU.AmTr_v1.0_scaffold00067.92, evm_27.TU.AmTr_v1.0_scaffold00067.93, evm_27.TU.AmTr_v1.0_scaffold00067.94, evm_27.TU.AmTr_v1.0_scaffold00067.95, evm_27.TU.AmTr_v1.0_scaffold00067.96, evm_27.TU.AmTr_v1.0_scaffold00067.98, evm_27.TU.AmTr_v1.0_scaffold00068.1, evm_27.TU.AmTr_v1.0_scaffold00068.10, evm_27.TU.AmTr_v1.0_scaffold00068.100, evm_27.TU.AmTr_v1.0_scaffold00068.101,
evm_27.TU.AmTr_v1.0_scaffold00068.102, evm_27.TU.AmTr_v1.0_scaffold00068.103, evm_27.TU.AmTr_v1.0_scaffold00068.106, evm_27.TU.AmTr_v1.0_scaffold00068.107, evm_27.TU.AmTr_v1.0_scaffold00068.109, evm_27.TU.AmTr_v1.0_scaffold00068.111, evm_27.TU.AmTr_v1.0_scaffold00068.113, evm_27.TU.AmTr_v1.0_scaffold00068.115, evm_27.TU.AmTr_v1.0_scaffold00068.116, evm_27.TU.AmTr_v1.0_scaffold00068.117, evm_27.TU.AmTr_v1.0_scaffold00068.118, evm_27.TU.AmTr_v1.0_scaffold00068.119, evm_27.TU.AmTr_v1.0_scaffold00068.12, evm_27.TU.AmTr_v1.0_scaffold00068.120, evm_27.TU.AmTr_v1.0_scaffold00068.126, evm_27.TU.AmTr_v1.0_scaffold00068.128, evm_27.TU.AmTr_v1.0_scaffold00068.135, evm_27.TU.AmTr_v1.0_scaffold00068.136, evm_27.TU.AmTr_v1.0_scaffold00068.138, evm_27.TU.AmTr_v1.0_scaffold00068.14, evm_27.TU.AmTr_v1.0_scaffold00068.143, evm_27.TU.AmTr_v1.0_scaffold00068.144, evm_27.TU.AmTr_v1.0_scaffold00068.145, evm_27.TU.AmTr_v1.0_scaffold00068.147, evm_27.TU.AmTr_v1.0_scaffold00068.148,
evm_27.TU.AmTr_v1.0_scaffold00068.149, evm_27.TU.AmTr_v1.0_scaffold00068.154, evm_27.TU.AmTr_v1.0_scaffold00068.155, evm_27.TU.AmTr_v1.0_scaffold00068.157, evm_27.TU.AmTr_v1.0_scaffold00068.158, evm_27.TU.AmTr_v1.0_scaffold00068.16, evm_27.TU.AmTr_v1.0_scaffold00068.160, evm_27.TU.AmTr_v1.0_scaffold00068.163, evm_27.TU.AmTr_v1.0_scaffold00068.169, evm_27.TU.AmTr_v1.0_scaffold00068.17, evm_27.TU.AmTr_v1.0_scaffold00068.179, evm_27.TU.AmTr_v1.0_scaffold00068.182, evm_27.TU.AmTr_v1.0_scaffold00068.186, evm_27.TU.AmTr_v1.0_scaffold00068.19, evm_27.TU.AmTr_v1.0_scaffold00068.2, evm_27.TU.AmTr_v1.0_scaffold00068.25, evm_27.TU.AmTr_v1.0_scaffold00068.26, evm_27.TU.AmTr_v1.0_scaffold00068.27, evm_27.TU.AmTr_v1.0_scaffold00068.28, evm_27.TU.AmTr_v1.0_scaffold00068.29, evm_27.TU.AmTr_v1.0_scaffold00068.30, evm_27.TU.AmTr_v1.0_scaffold00068.33, evm_27.TU.AmTr_v1.0_scaffold00068.36, evm_27.TU.AmTr_v1.0_scaffold00068.37, evm_27.TU.AmTr_v1.0_scaffold00068.38,
evm_27.TU.AmTr_v1.0_scaffold00068.42, evm_27.TU.AmTr_v1.0_scaffold00068.44, evm_27.TU.AmTr_v1.0_scaffold00068.46, evm_27.TU.AmTr_v1.0_scaffold00068.47, evm_27.TU.AmTr_v1.0_scaffold00068.48, evm_27.TU.AmTr_v1.0_scaffold00068.49, evm_27.TU.AmTr_v1.0_scaffold00068.50, evm_27.TU.AmTr_v1.0_scaffold00068.51, evm_27.TU.AmTr_v1.0_scaffold00068.52, evm_27.TU.AmTr_v1.0_scaffold00068.59, evm_27.TU.AmTr_v1.0_scaffold00068.6, evm_27.TU.AmTr_v1.0_scaffold00068.60, evm_27.TU.AmTr_v1.0_scaffold00068.61, evm_27.TU.AmTr_v1.0_scaffold00068.65, evm_27.TU.AmTr_v1.0_scaffold00068.69, evm_27.TU.AmTr_v1.0_scaffold00068.7, evm_27.TU.AmTr_v1.0_scaffold00068.70, evm_27.TU.AmTr_v1.0_scaffold00068.74, evm_27.TU.AmTr_v1.0_scaffold00068.77, evm_27.TU.AmTr_v1.0_scaffold00068.78, evm_27.TU.AmTr_v1.0_scaffold00068.79, evm_27.TU.AmTr_v1.0_scaffold00068.8, evm_27.TU.AmTr_v1.0_scaffold00068.80, evm_27.TU.AmTr_v1.0_scaffold00068.81, evm_27.TU.AmTr_v1.0_scaffold00068.82,
evm_27.TU.AmTr_v1.0_scaffold00068.86, evm_27.TU.AmTr_v1.0_scaffold00068.89, evm_27.TU.AmTr_v1.0_scaffold00068.91, evm_27.TU.AmTr_v1.0_scaffold00068.92, evm_27.TU.AmTr_v1.0_scaffold00068.93, evm_27.TU.AmTr_v1.0_scaffold00068.96, evm_27.TU.AmTr_v1.0_scaffold00068.97, evm_27.TU.AmTr_v1.0_scaffold00068.99, evm_27.TU.AmTr_v1.0_scaffold00069.1, evm_27.TU.AmTr_v1.0_scaffold00069.102, evm_27.TU.AmTr_v1.0_scaffold00069.107, evm_27.TU.AmTr_v1.0_scaffold00069.109, evm_27.TU.AmTr_v1.0_scaffold00069.110, evm_27.TU.AmTr_v1.0_scaffold00069.111, evm_27.TU.AmTr_v1.0_scaffold00069.112, evm_27.TU.AmTr_v1.0_scaffold00069.115, evm_27.TU.AmTr_v1.0_scaffold00069.116, evm_27.TU.AmTr_v1.0_scaffold00069.117, evm_27.TU.AmTr_v1.0_scaffold00069.12, evm_27.TU.AmTr_v1.0_scaffold00069.123, evm_27.TU.AmTr_v1.0_scaffold00069.13, evm_27.TU.AmTr_v1.0_scaffold00069.132, evm_27.TU.AmTr_v1.0_scaffold00069.133, evm_27.TU.AmTr_v1.0_scaffold00069.134, evm_27.TU.AmTr_v1.0_scaffold00069.135,
evm_27.TU.AmTr_v1.0_scaffold00069.137, evm_27.TU.AmTr_v1.0_scaffold00069.139, evm_27.TU.AmTr_v1.0_scaffold00069.14, evm_27.TU.AmTr_v1.0_scaffold00069.141, evm_27.TU.AmTr_v1.0_scaffold00069.144, evm_27.TU.AmTr_v1.0_scaffold00069.145, evm_27.TU.AmTr_v1.0_scaffold00069.147, evm_27.TU.AmTr_v1.0_scaffold00069.149, evm_27.TU.AmTr_v1.0_scaffold00069.151, evm_27.TU.AmTr_v1.0_scaffold00069.152, evm_27.TU.AmTr_v1.0_scaffold00069.153, evm_27.TU.AmTr_v1.0_scaffold00069.154, evm_27.TU.AmTr_v1.0_scaffold00069.155, evm_27.TU.AmTr_v1.0_scaffold00069.156, evm_27.TU.AmTr_v1.0_scaffold00069.158, evm_27.TU.AmTr_v1.0_scaffold00069.16, evm_27.TU.AmTr_v1.0_scaffold00069.161, evm_27.TU.AmTr_v1.0_scaffold00069.175, evm_27.TU.AmTr_v1.0_scaffold00069.176, evm_27.TU.AmTr_v1.0_scaffold00069.178, evm_27.TU.AmTr_v1.0_scaffold00069.179, evm_27.TU.AmTr_v1.0_scaffold00069.180, evm_27.TU.AmTr_v1.0_scaffold00069.188, evm_27.TU.AmTr_v1.0_scaffold00069.190, evm_27.TU.AmTr_v1.0_scaffold00069.191,
evm_27.TU.AmTr_v1.0_scaffold00069.194, evm_27.TU.AmTr_v1.0_scaffold00069.196, evm_27.TU.AmTr_v1.0_scaffold00069.197, evm_27.TU.AmTr_v1.0_scaffold00069.199, evm_27.TU.AmTr_v1.0_scaffold00069.2, evm_27.TU.AmTr_v1.0_scaffold00069.200, evm_27.TU.AmTr_v1.0_scaffold00069.201, evm_27.TU.AmTr_v1.0_scaffold00069.205, evm_27.TU.AmTr_v1.0_scaffold00069.206, evm_27.TU.AmTr_v1.0_scaffold00069.209, evm_27.TU.AmTr_v1.0_scaffold00069.21, evm_27.TU.AmTr_v1.0_scaffold00069.212, evm_27.TU.AmTr_v1.0_scaffold00069.214, evm_27.TU.AmTr_v1.0_scaffold00069.217, evm_27.TU.AmTr_v1.0_scaffold00069.218, evm_27.TU.AmTr_v1.0_scaffold00069.219, evm_27.TU.AmTr_v1.0_scaffold00069.220, evm_27.TU.AmTr_v1.0_scaffold00069.223, evm_27.TU.AmTr_v1.0_scaffold00069.23, evm_27.TU.AmTr_v1.0_scaffold00069.24, evm_27.TU.AmTr_v1.0_scaffold00069.25, evm_27.TU.AmTr_v1.0_scaffold00069.26, evm_27.TU.AmTr_v1.0_scaffold00069.29, evm_27.TU.AmTr_v1.0_scaffold00069.30, evm_27.TU.AmTr_v1.0_scaffold00069.31,
evm_27.TU.AmTr_v1.0_scaffold00069.32, evm_27.TU.AmTr_v1.0_scaffold00069.34, evm_27.TU.AmTr_v1.0_scaffold00069.37, evm_27.TU.AmTr_v1.0_scaffold00069.38, evm_27.TU.AmTr_v1.0_scaffold00069.42, evm_27.TU.AmTr_v1.0_scaffold00069.43, evm_27.TU.AmTr_v1.0_scaffold00069.44, evm_27.TU.AmTr_v1.0_scaffold00069.46, evm_27.TU.AmTr_v1.0_scaffold00069.47, evm_27.TU.AmTr_v1.0_scaffold00069.50, evm_27.TU.AmTr_v1.0_scaffold00069.51, evm_27.TU.AmTr_v1.0_scaffold00069.52, evm_27.TU.AmTr_v1.0_scaffold00069.53, evm_27.TU.AmTr_v1.0_scaffold00069.54, evm_27.TU.AmTr_v1.0_scaffold00069.59, evm_27.TU.AmTr_v1.0_scaffold00069.60, evm_27.TU.AmTr_v1.0_scaffold00069.61, evm_27.TU.AmTr_v1.0_scaffold00069.63, evm_27.TU.AmTr_v1.0_scaffold00069.64, evm_27.TU.AmTr_v1.0_scaffold00069.65, evm_27.TU.AmTr_v1.0_scaffold00069.71, evm_27.TU.AmTr_v1.0_scaffold00069.72, evm_27.TU.AmTr_v1.0_scaffold00069.73, evm_27.TU.AmTr_v1.0_scaffold00069.74, evm_27.TU.AmTr_v1.0_scaffold00069.75,
evm_27.TU.AmTr_v1.0_scaffold00069.76, evm_27.TU.AmTr_v1.0_scaffold00069.77, evm_27.TU.AmTr_v1.0_scaffold00069.79, evm_27.TU.AmTr_v1.0_scaffold00069.84, evm_27.TU.AmTr_v1.0_scaffold00069.86, evm_27.TU.AmTr_v1.0_scaffold00069.89, evm_27.TU.AmTr_v1.0_scaffold00069.90, evm_27.TU.AmTr_v1.0_scaffold00069.93, evm_27.TU.AmTr_v1.0_scaffold00069.94, evm_27.TU.AmTr_v1.0_scaffold00069.97, evm_27.TU.AmTr_v1.0_scaffold00069.99, evm_27.TU.AmTr_v1.0_scaffold00070.1, evm_27.TU.AmTr_v1.0_scaffold00070.10, evm_27.TU.AmTr_v1.0_scaffold00070.101, evm_27.TU.AmTr_v1.0_scaffold00070.104, evm_27.TU.AmTr_v1.0_scaffold00070.105, evm_27.TU.AmTr_v1.0_scaffold00070.106, evm_27.TU.AmTr_v1.0_scaffold00070.107, evm_27.TU.AmTr_v1.0_scaffold00070.108, evm_27.TU.AmTr_v1.0_scaffold00070.110, evm_27.TU.AmTr_v1.0_scaffold00070.112, evm_27.TU.AmTr_v1.0_scaffold00070.113, evm_27.TU.AmTr_v1.0_scaffold00070.114, evm_27.TU.AmTr_v1.0_scaffold00070.115, evm_27.TU.AmTr_v1.0_scaffold00070.119,
evm_27.TU.AmTr_v1.0_scaffold00070.122, evm_27.TU.AmTr_v1.0_scaffold00070.124, evm_27.TU.AmTr_v1.0_scaffold00070.126, evm_27.TU.AmTr_v1.0_scaffold00070.127, evm_27.TU.AmTr_v1.0_scaffold00070.128, evm_27.TU.AmTr_v1.0_scaffold00070.130, evm_27.TU.AmTr_v1.0_scaffold00070.133, evm_27.TU.AmTr_v1.0_scaffold00070.136, evm_27.TU.AmTr_v1.0_scaffold00070.138, evm_27.TU.AmTr_v1.0_scaffold00070.2, evm_27.TU.AmTr_v1.0_scaffold00070.21, evm_27.TU.AmTr_v1.0_scaffold00070.24, evm_27.TU.AmTr_v1.0_scaffold00070.27, evm_27.TU.AmTr_v1.0_scaffold00070.32, evm_27.TU.AmTr_v1.0_scaffold00070.34, evm_27.TU.AmTr_v1.0_scaffold00070.35, evm_27.TU.AmTr_v1.0_scaffold00070.40, evm_27.TU.AmTr_v1.0_scaffold00070.41, evm_27.TU.AmTr_v1.0_scaffold00070.46, evm_27.TU.AmTr_v1.0_scaffold00070.47, evm_27.TU.AmTr_v1.0_scaffold00070.50, evm_27.TU.AmTr_v1.0_scaffold00070.52, evm_27.TU.AmTr_v1.0_scaffold00070.53, evm_27.TU.AmTr_v1.0_scaffold00070.54, evm_27.TU.AmTr_v1.0_scaffold00070.56
